A KEGG organism pathway
Organism: Cupriavidus basilensis (Prokaryotes > Bacteria > Betaproteobacteria > Cupriavidus)
Derived from the reference map by orthology, which does not show that the pathway is active here.

## Reaction sequence 1
(1) Oxaloacetate => Phosphoenolpyruvate. GTP + Oxaloacetate <=> GDP + Phosphoenolpyruvate + CO2 (R00431, EC 4.1.1.32). Catalysed by phosphoenolpyruvate carboxykinase (GTP): RR42_m4184. Alternatively: ITP + Oxaloacetate <=> IDP + Phosphoenolpyruvate + CO2 (R00726, EC 4.1.1.32). Catalysed by phosphoenolpyruvate carboxykinase (GTP): RR42_m4184.
(2) Phosphoenolpyruvate <=> 2-Phospho-D-glycerate. 2-Phospho-D-glycerate <=> Phosphoenolpyruvate + H2O (R00658, EC 4.2.1.11). Catalysed by enolase 1/2/3: RR42_m1275, RR42_s2710.
(3) 2-Phospho-D-glycerate <=> 3-Phospho-D-glycerate (R01518, EC 5.4.2.11). Catalysed by 2,3-bisphosphoglycerate-dependent phosphoglycerate mutase: RR42_m0372; 2,3-bisphosphoglycerate-dependent phosphoglycerate mutase: RR42_m0552.
(4) 3-Phospho-D-glycerate <=> 3-Phospho-D-glyceroyl phosphate. ATP + 3-Phospho-D-glycerate <=> ADP + 3-Phospho-D-glyceroyl phosphate (R01512, EC 2.7.2.3). Catalysed by phosphoglycerate kinase: RR42_m0656.
(5) 3-Phospho-D-glyceroyl phosphate <=> D-Glyceraldehyde 3-phosphate. D-Glyceraldehyde 3-phosphate + Orthophosphate + NAD+ <=> 3-Phospho-D-glyceroyl phosphate + NADH + H+ (R01061, EC 1.2.1.12). Catalysed by glyceraldehyde 3-phosphate dehydrogenase (phosphorylating): RR42_m3576.
(6) D-Glyceraldehyde 3-phosphate <=> Glycerone phosphate (R01015, EC 5.3.1.1). Catalysed by triosephosphate isomerase (TIM): RR42_m1136.
(7) Glycerone phosphate + D-Glyceraldehyde 3-phosphate <=> D-Fructose 1,6-bisphosphate. D-Fructose 1,6-bisphosphate <=> Glycerone phosphate + D-Glyceraldehyde 3-phosphate (R01068, EC 4.1.2.13). Catalysed by fructose-bisphosphate aldolase, class I: RR42_m3362; fructose-bisphosphate aldolase, class II: RR42_m0659.
(8) D-Fructose 1,6-bisphosphate => D-Fructose 6-phosphate. D-Fructose 1,6-bisphosphate + H2O <=> D-Fructose 6-phosphate + Orthophosphate (R00762, EC 3.1.3.11). Catalysed by fructose-1,6-bisphosphatase I: RR42_m1073.

## Reaction sequence 2
(1) Pyruvate + Thiamin diphosphate => 2-(alpha-Hydroxyethyl)thiamine diphosphate. Pyruvate + Thiamin diphosphate <=> 2-(alpha-Hydroxyethyl)thiamine diphosphate + CO2 (R00014, EC 1.2.4.1). Catalysed by pyruvate dehydrogenase E1 component subunit alpha: RR42_m2147; pyruvate dehydrogenase E1 component subunit beta: RR42_m2148; pyruvate dehydrogenase E1 component: RR42_m1489, RR42_s0741, RR42_s1094, RR42_s2550, RR42_s2812.
(2) 2-(alpha-Hydroxyethyl)thiamine diphosphate + Enzyme N6-(lipoyl)lysine <=> [Dihydrolipoyllysine-residue acetyltransferase] S-acetyldihydrolipoyllysine + Thiamin diphosphate (R03270, EC 1.2.4.1). Catalysed by pyruvate dehydrogenase E1 component subunit alpha: RR42_m2147; pyruvate dehydrogenase E1 component subunit beta: RR42_m2148; pyruvate dehydrogenase E1 component: RR42_m1489, RR42_s0741, RR42_s1094, RR42_s2550, RR42_s2812.
(3) [Dihydrolipoyllysine-residue acetyltransferase] S-acetyldihydrolipoyllysine <=> Acetyl-CoA + Enzyme N6-(dihydrolipoyl)lysine. Acetyl-CoA + Enzyme N6-(dihydrolipoyl)lysine <=> CoA + [Dihydrolipoyllysine-residue acetyltransferase] S-acetyldihydrolipoyllysine (R02569, EC 2.3.1.12). Catalysed by pyruvate dehydrogenase E2 component (dihydrolipoyllysine-residue acetyltransferase): RR42_m1490, RR42_m2149, RR42_s0190, RR42_s0198, RR42_s1093.
* Alternative to steps 1-3: Pyruvate => Acetyl-CoA. Pyruvate + CoA + NAD+ <=> Acetyl-CoA + CO2 + NADH + H+ (R00209, EC 1.2.1.104). Catalysed by pyruvate dehydrogenase E1 component subunit alpha: RR42_m2147; pyruvate dehydrogenase E1 component subunit beta: RR42_m2148; pyruvate dehydrogenase E1 component: RR42_m1489, RR42_s0741, RR42_s1094, RR42_s2550, RR42_s2812; dihydrolipoyl dehydrogenase: RR42_m1492, RR42_m2619, RR42_s0197, RR42_s1092, RR42_s2849; pyruvate dehydrogenase E2 component (dihydrolipoyllysine-residue acetyltransferase): RR42_m1490, RR42_m2149, RR42_s0190, RR42_s0198, RR42_s1093.
(4) Enzyme N6-(dihydrolipoyl)lysine <=> Enzyme N6-(lipoyl)lysine. Enzyme N6-(dihydrolipoyl)lysine + NAD+ <=> Enzyme N6-(lipoyl)lysine + NADH + H+ (R07618, EC 1.8.1.4). Catalysed by dihydrolipoyl dehydrogenase: RR42_m1492, RR42_m2619, RR42_s0197, RR42_s1092, RR42_s2849.

## Reaction sequence 3 (genes listed for only part of it)
(1) alpha-D-Glucose => alpha-D-Glucose 6-phosphate. ATP + alpha-D-Glucose <=> ADP + alpha-D-Glucose 6-phosphate (R01786, EC 2.7.1.2). Catalysed by glucokinase: RR42_s3468.
(2) alpha-D-Glucose 6-phosphate <=> D-Fructose 6-phosphate (R13199, EC 5.3.1.9). Catalysed by glucose-6-phosphate isomerase: RR42_m0696, RR42_m1820.
(3) D-Fructose 6-phosphate => D-Fructose 1,6-bisphosphate. Reaction R00756 or R05805. No gene is listed for this step.
(4) D-Fructose 1,6-bisphosphate <=> Glycerone phosphate + D-Glyceraldehyde 3-phosphate. Reaction R01068 (RR42_m3362, RR42_m0659), as in step 7 of reaction sequence 1.
(5) Glycerone phosphate <=> D-Glyceraldehyde 3-phosphate. Reaction R01015 (RR42_m1136), as in step 6 of reaction sequence 1.
(6) D-Glyceraldehyde 3-phosphate <=> 3-Phospho-D-glyceroyl phosphate. Reaction R01061 (RR42_m3576), as in step 5 of reaction sequence 1.
(7) 3-Phospho-D-glyceroyl phosphate <=> 3-Phospho-D-glycerate. Reaction R01512 (RR42_m0656), as in step 4 of reaction sequence 1.
(8) 3-Phospho-D-glycerate <=> 2-Phospho-D-glycerate. Reaction R01518 (RR42_m0372, RR42_m0552), as in step 3 of reaction sequence 1.
(9) 2-Phospho-D-glycerate <=> Phosphoenolpyruvate. Reaction R00658 (RR42_m1275, RR42_s2710), as in step 2 of reaction sequence 1.
(10) Phosphoenolpyruvate => Pyruvate. ATP + Pyruvate <=> ADP + Phosphoenolpyruvate (R00200, EC 2.7.1.40). Catalysed by pyruvate kinase: RR42_m0658, RR42_m4039, RR42_s2711.

## Further reactions
* beta-D-Glucose => beta-D-Glucose 6-phosphate. ATP + beta-D-Glucose <=> ADP + beta-D-Glucose 6-phosphate (R01600, EC 2.7.1.2). Catalysed by glucokinase: RR42_s3468.
* alpha-D-Glucose 6-phosphate <=> beta-D-Glucose 6-phosphate (R02739, EC 5.3.1.9). Catalysed by glucose-6-phosphate isomerase: RR42_m0696, RR42_m1820.
* alpha-D-Glucose 6-phosphate <=> beta-D-Fructose 6-phosphate (R02740, EC 5.3.1.9). Catalysed by glucose-6-phosphate isomerase: RR42_m0696, RR42_m1820.
* Pyruvate <=> Phosphoenolpyruvate. ATP + Pyruvate + H2O <=> AMP + Phosphoenolpyruvate + Orthophosphate (R00199, EC 2.7.9.2). Catalysed by pyruvate, water dikinase: RR42_m2386.
* Acetyl-CoA => Acetate. ATP + Acetate + CoA <=> ADP + Acetyl-CoA + Orthophosphate (R00229, EC 6.2.1.13). Catalysed by acetate---CoA ligase (ADP-forming): RR42_s1512, RR42_s1582, RR42_s3244.
* Acetate => Acetyl-CoA. ATP + Acetate + CoA <=> AMP + Diphosphate + Acetyl-CoA (R00235, EC 6.2.1.1). Catalysed by acetyl-CoA synthetase: RR42_m1282, RR42_m2146, RR42_m2818, RR42_s0395, RR42_s0838.
* Acetaldehyde <=> Acetate. Acetaldehyde + NAD+ + H2O <=> Acetate + NADH + H+ (R00710, EC 1.2.1.3). Catalysed by aldehyde dehydrogenase (NAD+): RR42_m0885, RR42_m2285, RR42_m2291, RR42_s0736, RR42_s0828, RR42_s0861, RR42_s1455, RR42_s1907.
* Acetaldehyde <=> Acetate. Acetaldehyde + NADP+ + H2O <=> Acetate + NADPH + H+ (R00711, EC 1.2.1.-). Catalysed by aldehyde dehydrogenase: RR42_s2821.
* (S)-Lactate <=> Pyruvate. (S)-Lactate + NAD+ <=> Pyruvate + NADH + H+ (R00703, EC 1.1.1.27). Catalysed by L-lactate dehydrogenase: RR42_m0778.
* Ethanol <=> Acetaldehyde. Ethanol + NAD+ <=> Acetaldehyde + NADH + H+ (R00754, EC 1.1.1.1). Catalysed by S-(hydroxymethyl)glutathione dehydrogenase / alcohol dehydrogenase: RR42_s1022, RR42_s1641, RR42_s3388; alcohol dehydrogenase, propanol-preferring: RR42_m1968, RR42_s0672, RR42_s2823.
* D-Glucose 1-phosphate <=> alpha-D-Glucose 6-phosphate (R00959, EC 5.4.2.2). Catalysed by phosphomannomutase / phosphoglucomutase: RR42_m3197.
* Ethanol <=> Acetaldehyde. Ethanol + 2 Ferricytochrome c <=> 2 Ferrocytochrome c + Acetaldehyde + 2 H+ (R05198, EC 1.1.2.8). Catalysed by alcohol dehydrogenase (cytochrome c): RR42_m1093, RR42_m2319.

This pathway is Glycolysis / Gluconeogenesis - Cupriavidus basilensis.
KEGG pathway cbw00010
Class: Metabolism > Carbohydrate metabolism

Glycolysis is the process of converting glucose into pyruvate and generating small amounts of ATP (energy) and NADH (reducing power). It is a central pathway that produces important precursor metabolites: six-carbon compounds of glucose-6P and fructose-6P and three-carbon compounds of glycerone-P, glyceraldehyde-3P, glycerate-3P, phosphoenolpyruvate, and pyruvate. Acetyl-CoA, another important precursor metabolite, is produced by oxidative decarboxylation of pyruvate. When the enzyme genes of this pathway are examined in completely sequenced genomes, the reaction steps of three-carbon compounds from glycerone-P to pyruvate form a conserved core module, which is found in almost all organisms and which sometimes contains operon structures in bacterial genomes. Gluconeogenesis is a synthesis pathway of glucose from noncarbohydrate precursors. It is essentially a reversal of glycolysis with minor variations of alternative paths.

## Modules complete in this genome
* Glycolysis, core module involving three-carbon compounds (M00002)
* Gluconeogenesis, oxaloacetate => fructose-6P (M00003)
* Pyruvate oxidation, pyruvate => acetyl-CoA (M00307)
